A KEGG organism pathway
Organism: Bartonella taylorii (Prokaryotes > Bacteria > Alphaproteobacteria > Bartonella)
Derived from the reference map by orthology, which does not show that the pathway is active here.

## Reaction sequence 1 (genes listed for only part of it)
1) D-Erythrose 4-phosphate <=> 4-Phospho-D-erythronate. Reaction R01825. No gene is listed for this step.
2) 4-Phospho-D-erythronate <=> 2-Oxo-3-hydroxy-4-phosphobutanoate. Reaction R04210. No gene is listed for this step.
3) 2-Oxo-3-hydroxy-4-phosphobutanoate <=> O-Phospho-4-hydroxy-L-threonine. O-Phospho-4-hydroxy-L-threonine + 2-Oxoglutarate <=> 2-Oxo-3-hydroxy-4-phosphobutanoate + L-Glutamate (R05085, EC 2.6.1.52). Catalysed by phosphoserine aminotransferase: LAJ60_07690.
4) O-Phospho-4-hydroxy-L-threonine => 2-Amino-3-oxo-4-phosphonooxybutyrate. O-Phospho-4-hydroxy-L-threonine + NAD+ <=> 2-Amino-3-oxo-4-phosphonooxybutyrate + NADH + H+ (R05681, EC 1.1.1.262). Catalysed by 4-hydroxythreonine-4-phosphate dehydrogenase: pdxA (LAJ60_00325).
5) 2-Amino-3-oxo-4-phosphonooxybutyrate => 3-Amino-2-oxopropyl phosphate. 2-Amino-3-oxo-4-phosphonooxybutyrate <=> 3-Amino-2-oxopropyl phosphate + CO2 (R07406, EC 1.1.1.262). Catalysed by 4-hydroxythreonine-4-phosphate dehydrogenase: pdxA.
6) 3-Amino-2-oxopropyl phosphate => Pyridoxine phosphate. 3-Amino-2-oxopropyl phosphate + 1-Deoxy-D-xylulose 5-phosphate <=> Pyridoxine phosphate + Orthophosphate + 2 H2O (R05838, EC 2.6.99.2). Catalysed by pyridoxine 5-phosphate synthase: LAJ60_02500.
7) Pyridoxine phosphate => Pyridoxal phosphate. Pyridoxine phosphate + Oxygen <=> Hydrogen peroxide + Pyridoxal phosphate (R00278, EC 1.4.3.5). Catalysed by pyridoxamine 5'-phosphate oxidase: pdxH (LAJ60_08025).

## Further reactions
  O-Phospho-4-hydroxy-L-threonine => 4-Hydroxy-L-threonine. O-Phospho-4-hydroxy-L-threonine + H2O <=> 4-Hydroxy-L-threonine + Orthophosphate (R05086, EC 4.2.3.1). Catalysed by threonine synthase: thrC (LAJ60_08120).
  Pyridoxine <=> Pyridoxal. Pyridoxine + Oxygen <=> Pyridoxal + Hydrogen peroxide (R01711, EC 1.4.3.5). Catalysed by pyridoxamine 5'-phosphate oxidase: pdxH.
  Pyridoxamine phosphate => Pyridoxal phosphate. Pyridoxamine phosphate + H2O + Oxygen <=> Pyridoxal phosphate + Ammonia + Hydrogen peroxide (R00277, EC 1.4.3.5). Catalysed by pyridoxamine 5'-phosphate oxidase: pdxH.
  Pyridoxamine <=> Pyridoxal. Pyridoxamine + H2O + Oxygen <=> Pyridoxal + Ammonia + Hydrogen peroxide (R01710, EC 1.4.3.5). Catalysed by pyridoxamine 5'-phosphate oxidase: pdxH.

This pathway is Vitamin B6 metabolism - Bartonella taylorii.
KEGG pathway btay00750
Class: Metabolism > Metabolism of cofactors and vitamins
